Organism: Flavobacterium arcticum. Proteins placed by automatic annotation (unreviewed entries).

Sub-pathway: pyridoxine 5'-phosphate from D-erythrose 4-phosphate
Step 3 of 5: phosphoserine transaminase (EC 2.6.1.52). Genes: serC (DVK85_11165, A0A345HDU9)
  O-phospho-L-serine + 2-oxoglutarate = 3-phosphooxypyruvate + L-glutamate [RHEA:14329]
  4-(phosphooxy)-L-threonine + 2-oxoglutarate = (R)-3-hydroxy-2-oxo-4-phosphooxybutanoate + L-glutamate [RHEA:16573]
Step 5 of 5: pyridoxine 5'-phosphate synthase (EC 2.6.99.2). Genes: pdxJ (DVK85_07890, A0A345HC55)
  3-amino-2-oxopropyl phosphate + 1-deoxy-D-xylulose 5-phosphate = pyridoxine 5'-phosphate + phosphate + 2 H2O + H(+) [RHEA:15265]

Pathway: pyridoxine 5'-phosphate biosynthesis (cofactor biosynthesis) in Flavobacterium arcticum.
